A KEGG organism pathway
Organism: Streptococcus hillyeri (Prokaryotes > Bacteria > Bacilli > Streptococcus)
Genes are placed on KEGG's reference pathway by orthology. The organism may not use every step.
Only part of this genome's gene assignments is listed here.

[Reactions]
* L-Glutamate => L-Glutamyl 5-phosphate. ATP + L-Glutamate <=> ADP + L-Glutamyl 5-phosphate (R00239, EC 2.7.2.11). Catalysed by glutamate 5-kinase: proB (AB6M99_09275).
* N-Carbamoylputrescine => Putrescine. N-Carbamoylputrescine + H2O <=> Putrescine + CO2 + Ammonia (R01152, EC 3.5.1.53). Catalysed by N-carbamoylputrescine amidase: aguB (AB6M99_08385).

Name of this pathway: Arginine and proline metabolism - Streptococcus hillyeri
KEGG pathway shil00330
Class: Metabolism > Amino acid metabolism
